Regulon: Traes_4DS_2E95B3A30 targets (part 1 of 3)
Species: Triticum aestivum
Database: PlantRegMap

Genes with the motif in their promoter (2795):
EPlTAEG00000000028, EPlTAEG00000000039, EPlTAEG00000000102, EPlTAEG00000000189, EPlTAEG00000000246, EPlTAEG00000000290, EPlTAEG00000000305, EPlTAEG00000000334, EPlTAEG00000000372, EPlTAEG00000000384, EPlTAEG00000000404, EPlTAEG00000000415, EPlTAEG00000000463, EPlTAEG00000000568, EPlTAEG00000000630, EPlTAEG00000000631, EPlTAEG00000000639, EPlTAEG00000000716, EPlTAEG00000000767, EPlTAEG00000000771, EPlTAEG00000000793, EPlTAEG00000000795, EPlTAEG00000000844, EPlTAEG00000000845, EPlTAEG00000000850,
EPlTAEG00000000871, EPlTAEG00000000879, EPlTAEG00000000898, EPlTAEG00000000902, EPlTAEG00000000934, EPlTAEG00000000955, EPlTAEG00000000968, EPlTAEG00000000984, EPlTAEG00000001022, EPlTAEG00000001072, EPlTAEG00000001089, EPlTAEG00000001090, EPlTAEG00000001095, EPlTAEG00000001146, EPlTAEG00000001154, EPlTAEG00000001191, EPlTAEG00000001229, EPlTAEG00000001238, EPlTAEG00000001243, EPlTAEG00000001291, EPlTAEG00000001295, EPlTAEG00000001315, EPlTAEG00000001323, EPlTAEG00000001368, EPlTAEG00000001378,
EPlTAEG00000001388, EPlTAEG00000001425, EPlTAEG00000001429, EPlTAEG00000001474, EPlTAEG00000001526, EPlTAEG00000001527, EPlTAEG00000001540, EPlTAEG00000001546, EPlTAEG00000001571, EPlTAEG00000001590, EPlTAEG00000001593, EPlTAEG00000001601, EPlTAEG00000001632, EPlTAEG00000001646, EPlTAEG00000001702, EPlTAEG00000001728, EPlTAEG00000001844, EPlTAEG00000001873, EPlTAEG00000001898, EPlTAEG00000001947, EPlTAEG00000002083, EPlTAEG00000002092, EPlTAEG00000002136, EPlTAEG00000002158, EPlTAEG00000002159,
EPlTAEG00000002261, EPlTAEG00000002302, EPlTAEG00000002358, EPlTAEG00000002490, EPlTAEG00000002511, EPlTAEG00000002521, EPlTAEG00000002631, EPlTAEG00000002670, EPlTAEG00000002720, EPlTAEG00000002761, EPlTAEG00000002822, EPlTAEG00000002868, EPlTAEG00000002913, EPlTAEG00000002925, EPlTAEG00000002932, EPlTAEG00000002936, EPlTAEG00000003025, EPlTAEG00000003068, EPlTAEG00000003077, EPlTAEG00000003100, EPlTAEG00000003107, EPlTAEG00000003110, EPlTAEG00000003181, EPlTAEG00000003206, EPlTAEG00000003234,
EPlTAEG00000003235, EPlTAEG00000003264, EPlTAEG00000003294, EPlTAEG00000003310, EPlTAEG00000003343, EPlTAEG00000003396, EPlTAEG00000003401, EPlTAEG00000003423, EPlTAEG00000003456, EPlTAEG00000003515, EPlTAEG00000003652, EPlTAEG00000003657, EPlTAEG00000003717, EPlTAEG00000003737, EPlTAEG00000003787, EPlTAEG00000003792, EPlTAEG00000003841, EPlTAEG00000003884, EPlTAEG00000003899, EPlTAEG00000003918, EPlTAEG00000003920, EPlTAEG00000003921, EPlTAEG00000003922, EPlTAEG00000003939, EPlTAEG00000003993,
EPlTAEG00000004020, EPlTAEG00000004029, EPlTAEG00000004060, EPlTAEG00000004085, EPlTAEG00000004129, EPlTAEG00000004155, EPlTAEG00000004159, EPlTAEG00000004187, EPlTAEG00000004192, EPlTAEG00000004201, EPlTAEG00000004216, EPlTAEG00000004217, EPlTAEG00000004237, EPlTAEG00000004296, EPlTAEG00000004318, EPlTAEG00000004329, EPlTAEG00000004363, EPlTAEG00000004414, EPlTAEG00000004427, EPlTAEG00000004434, EPlTAEG00000004440, EPlTAEG00000004503, EPlTAEG00000004520, EPlTAEG00000004600, EPlTAEG00000004625,
EPlTAEG00000004636, EPlTAEG00000004664, EPlTAEG00000004695, EPlTAEG00000004743, EPlTAEG00000004759, EPlTAEG00000004760, EPlTAEG00000004781, EPlTAEG00000004790, EPlTAEG00000004791, EPlTAEG00000004822, EPlTAEG00000004880, EPlTAEG00000004902, EPlTAEG00000004932, EPlTAEG00000004936, EPlTAEG00000005027, EPlTAEG00000005035, EPlTAEG00000005115, EPlTAEG00000005196, EPlTAEG00000005240, EPlTAEG00000005263, EPlTAEG00000005297, EPlTAEG00000005298, EPlTAEG00000005441, EPlTAEG00000005442, EPlTAEG00000005502,
EPlTAEG00000005517, EPlTAEG00000005570, EPlTAEG00000005587, EPlTAEG00000005591, EPlTAEG00000005626, EPlTAEG00000005663, EPlTAEG00000005708, EPlTAEG00000005733, EPlTAEG00000005809, EPlTAEG00000005814, EPlTAEG00000005883, EPlTAEG00000005923, EPlTAEG00000005936, EPlTAEG00000005945, EPlTAEG00000005952, EPlTAEG00000005960, EPlTAEG00000005961, EPlTAEG00000005996, EPlTAEG00000006007, EPlTAEG00000006135, EPlTAEG00000006170, EPlTAEG00000006189, EPlTAEG00000006203, EPlTAEG00000006221, EPlTAEG00000006231,
EPlTAEG00000006233, EPlTAEG00000006247, EPlTAEG00000006285, EPlTAEG00000006343, EPlTAEG00000006347, EPlTAEG00000006369, EPlTAEG00000006409, EPlTAEG00000006424, EPlTAEG00000006428, EPlTAEG00000006450, EPlTAEG00000006493, EPlTAEG00000006529, EPlTAEG00000006570, EPlTAEG00000006585, EPlTAEG00000006587, EPlTAEG00000006624, EPlTAEG00000006642, EPlTAEG00000006675, EPlTAEG00000006932, EPlTAEG00000006986, EPlTAEG00000006990, EPlTAEG00000007006, EPlTAEG00000007071, EPlTAEG00000007092, EPlTAEG00000007105,
EPlTAEG00000007122, EPlTAEG00000007259, EPlTAEG00000007271, EPlTAEG00000007285, EPlTAEG00000007301, EPlTAEG00000007336, EPlTAEG00000007352, EPlTAEG00000007360, EPlTAEG00000007394, EPlTAEG00000007425, EPlTAEG00000007533, EPlTAEG00000007538, EPlTAEG00000007543, EPlTAEG00000007578, EPlTAEG00000007619, EPlTAEG00000007695, EPlTAEG00000007753, EPlTAEG00000007765, EPlTAEG00000007838, EPlTAEG00000007840, EPlTAEG00000007898, EPlTAEG00000007923, EPlTAEG00000007924, EPlTAEG00000007950, EPlTAEG00000007971,
EPlTAEG00000007972, EPlTAEG00000008005, EPlTAEG00000008007, EPlTAEG00000008030, EPlTAEG00000008090, EPlTAEG00000008098, EPlTAEG00000008161, EPlTAEG00000008248, EPlTAEG00000008277, EPlTAEG00000008358, EPlTAEG00000008359, EPlTAEG00000008397, EPlTAEG00000008402, EPlTAEG00000008405, EPlTAEG00000008434, EPlTAEG00000008482, EPlTAEG00000008486, EPlTAEG00000008504, EPlTAEG00000008518, EPlTAEG00000008542, EPlTAEG00000008557, EPlTAEG00000008574, EPlTAEG00000008655, EPlTAEG00000008795, EPlTAEG00000008807,
EPlTAEG00000008808, EPlTAEG00000008844, EPlTAEG00000008903, EPlTAEG00000008921, EPlTAEG00000008942, EPlTAEG00000008979, EPlTAEG00000009024, EPlTAEG00000009025, EPlTAEG00000009036, EPlTAEG00000009055, EPlTAEG00000009068, EPlTAEG00000009076, EPlTAEG00000009092, EPlTAEG00000009128, EPlTAEG00000009140, EPlTAEG00000009145, EPlTAEG00000009188, EPlTAEG00000009250, EPlTAEG00000009274, EPlTAEG00000009283, EPlTAEG00000009285, EPlTAEG00000009292, EPlTAEG00000009348, EPlTAEG00000009422, EPlTAEG00000009457,
EPlTAEG00000009461, EPlTAEG00000009486, EPlTAEG00000009495, EPlTAEG00000009511, EPlTAEG00000009512, EPlTAEG00000009518, EPlTAEG00000009556, EPlTAEG00000009584, EPlTAEG00000009599, EPlTAEG00000009622, EPlTAEG00000009642, EPlTAEG00000009643, EPlTAEG00000009651, EPlTAEG00000009663, EPlTAEG00000009668, EPlTAEG00000009670, EPlTAEG00000009685, EPlTAEG00000009709, EPlTAEG00000010023, EPlTAEG00000010061, EPlTAEG00000010096, EPlTAEG00000010109, TRAES3BF000600040CFD_g, TRAES3BF004400020CFD_g, TRAES3BF004500050CFD_g,
TRAES3BF005100050CFD_g, TRAES3BF005500010CFD_RG, TRAES3BF005500020CFD_RG, TRAES3BF006400050CFD_g, TRAES3BF007300050CFD_TG, TRAES3BF007300150CFD_TG, TRAES3BF007300170CFD_g, TRAES3BF008800040CFD_g, TRAES3BF010400020CFD_g, TRAES3BF010400040CFD_TG, TRAES3BF010400120CFD_g, TRAES3BF010400210CFD_g, TRAES3BF010600180CFD_g, TRAES3BF010700070CFD_g, TRAES3BF012400050CFD_g, TRAES3BF012800020CFD_g, TRAES3BF014100070CFD_g, TRAES3BF014700010CFD_TG, TRAES3BF015800020CFD_g, TRAES3BF018800010CFD_g, TRAES3BF018900110CFD_g, TRAES3BF021800010CFD_NCG, TRAES3BF024100150CFD_g, TRAES3BF024300130CFD_g, TRAES3BF024300300CFD_g,
TRAES3BF024300310CFD_g, TRAES3BF024600100CFD_g, TRAES3BF024700080CFD_g, TRAES3BF026100020CFD_g, TRAES3BF026200160CFD_g, TRAES3BF026500140CFD_g, TRAES3BF026500150CFD_g, TRAES3BF027200040CFD_g, TRAES3BF028000010CFD_g, TRAES3BF028100050CFD_g, TRAES3BF028500040CFD_g, TRAES3BF028500070CFD_g, TRAES3BF029400040CFD_g, TRAES3BF030000020CFD_g, TRAES3BF030100020CFD_RG, TRAES3BF030400050CFD_g, TRAES3BF030400110CFD_g, TRAES3BF031100030CFD_g, TRAES3BF031200070CFD_g, TRAES3BF031600010CFD_TG, TRAES3BF031600020CFD_TG, TRAES3BF032000010CFD_TG, TRAES3BF032000020CFD_TG, TRAES3BF032500080CFD_g, TRAES3BF032800060CFD_g,
TRAES3BF033500010CFD_g, TRAES3BF034800080CFD_g, TRAES3BF035200200CFD_g, TRAES3BF035300150CFD_g, TRAES3BF035600030CFD_g, TRAES3BF035800020CFD_g, TRAES3BF035900120CFD_g, TRAES3BF036000300CFD_g, TRAES3BF036700050CFD_g, TRAES3BF037500140CFD_g, TRAES3BF037600010CFD_g, TRAES3BF037900020CFD_g, TRAES3BF037900060CFD_g, TRAES3BF039500170CFD_g, TRAES3BF039600220CFD_g, TRAES3BF039800010CFD_g, TRAES3BF040200010CFD_g, TRAES3BF040500090CFD_g, TRAES3BF041000100CFD_g, TRAES3BF041600010CFD_TG, TRAES3BF042100130CFD_g, TRAES3BF042100190CFD_g, TRAES3BF042900040CFD_g, TRAES3BF043600120CFD_g, TRAES3BF043700040CFD_g,
TRAES3BF044200020CFD_g, TRAES3BF044200160CFD_g, TRAES3BF045500010CFD_TG, TRAES3BF045900010CFD_g, TRAES3BF047500030CFD_g, TRAES3BF048400030CFD_g, TRAES3BF048700110CFD_g, TRAES3BF048900170CFD_g, TRAES3BF050500020CFD_g, TRAES3BF050800130CFD_g, TRAES3BF050800140CFD_g, TRAES3BF051700020CFD_g, TRAES3BF052300090CFD_g, TRAES3BF052500050CFD_g, TRAES3BF053100280CFD_g, TRAES3BF053100370CFD_g, TRAES3BF054200030CFD_g, TRAES3BF054400180CFD_g, TRAES3BF054900080CFD_g, TRAES3BF057900030CFD_g, TRAES3BF057900220CFD_g, TRAES3BF058100190CFD_g, TRAES3BF058500050CFD_g, TRAES3BF060200130CFD_g, TRAES3BF060400120CFD_g,
TRAES3BF060400230CFD_g, TRAES3BF060500050CFD_g, TRAES3BF061100050CFD_g, TRAES3BF061500070CFD_g, TRAES3BF061600070CFD_g, TRAES3BF062500020CFD_g, TRAES3BF063000020CFD_RG, TRAES3BF063900010CFD_g, TRAES3BF064000010CFD_g, TRAES3BF064200040CFD_g, TRAES3BF064500060CFD_g, TRAES3BF064800050CFD_TG, TRAES3BF065000040CFD_g, TRAES3BF066700050CFD_g, TRAES3BF066900040CFD_g, TRAES3BF067100010CFD_TG, TRAES3BF068500120CFD_g, TRAES3BF069000010CFD_ncg, TRAES3BF069600180CFD_g, TRAES3BF070400010CFD_g, TRAES3BF072000010CFD_g, TRAES3BF072100010CFD_g, TRAES3BF072300080CFD_g, TRAES3BF072500010CFD_g, TRAES3BF073600090CFD_g,
TRAES3BF074900010CFD_g, TRAES3BF075100010CFD_g, TRAES3BF076300060CFD_g, TRAES3BF076300070CFD_g, TRAES3BF076300090CFD_g, TRAES3BF077500060CFD_g, TRAES3BF078500380CFD_g, TRAES3BF078700010CFD_g, TRAES3BF079900060CFD_g, TRAES3BF080100010CFD_g, TRAES3BF081300100CFD_g, TRAES3BF082100050CFD_g, TRAES3BF082300040CFD_g, TRAES3BF082800240CFD_g, TRAES3BF084700030CFD_g, TRAES3BF085300010CFD_g, TRAES3BF086700040CFD_g, TRAES3BF087200020CFD_g, TRAES3BF087600030CFD_g, TRAES3BF089000020CFD_g, TRAES3BF089000100CFD_g, TRAES3BF089400030CFD_g, TRAES3BF089800020CFD_g, TRAES3BF091000050CFD_g, TRAES3BF091100020CFD_g,
TRAES3BF091300130CFD_g, TRAES3BF091400030CFD_g, TRAES3BF091400200CFD_g, TRAES3BF092000240CFD_g, TRAES3BF092900020CFD_g, TRAES3BF093200050CFD_g, TRAES3BF093500030CFD_g, TRAES3BF094000070CFD_g, TRAES3BF096900140CFD_g, TRAES3BF098200010CFD_g, TRAES3BF098600010CFD_g, TRAES3BF098900030CFD_g, TRAES3BF099800070CFD_g, TRAES3BF099900080CFD_g, TRAES3BF102200080CFD_g, TRAES3BF103700020CFD_g, TRAES3BF104400140CFD_g, TRAES3BF106700010CFD_RG, TRAES3BF106700020CFD_RG, TRAES3BF108500010CFD_g, TRAES3BF108600070CFD_g, TRAES3BF108700050CFD_g, TRAES3BF108800080CFD_g, TRAES3BF109300020CFD_g, TRAES3BF112000020CFD_g,
TRAES3BF113300070CFD_TG, TRAES3BF113300100CFD_TG, TRAES3BF113300110CFD_TG, TRAES3BF113400150CFD_g, TRAES3BF113400180CFD_g, TRAES3BF113400190CFD_g, TRAES3BF116200080CFD_g, TRAES3BF116200090CFD_g, TRAES3BF116200140CFD_g, TRAES3BF116200470CFD_g, TRAES3BF116600020CFD_g, TRAES3BF117100050CFD_g, TRAES3BF117100090CFD_g, TRAES3BF117900050CFD_g, TRAES3BF118000060CFD_g, TRAES3BF118000070CFD_g, TRAES3BF128500040CFD_g, TRAES3BF128700080CFD_g, TRAES3BF136600030CFD_g, TRAES3BF153400010CFD_g, TRAES3BF156900020CFD_g, TRAES3BF157000070CFD_g, TRAES3BF160900010CFD_g, TRAES3BF168600010CFD_TG, TRAES3BF169000090CFD_g,
TRAES3BF171600020CFD_g, TRAES3BF171700150CFD_g, TRAES3BF172000020CFD_g, TRAES3BF175400010CFD_g, TRAES3BF177200040CFD_g, TRAES3BF179600030CFD_g, TRAES3BF182600010CFD_g, TRAES3BF209800010CFD_g, TRAES3BF264600050CFD_g, TRAES3BF266400020CFD_g, TRAES3BF266400080CFD_g, TRAES3BF271300010CFD_g, TRAES3BF271800050CFD_g, TRAES3BF272500010CFD_g, TRAES3BF278000010CFD_g, TRAES3BF279000290CFD_g, TRAES3BF279600050CFD_g, TRAES3BF280100020CFD_g, Traes_1AL_05D852847, Traes_1AL_06BC2ED91, Traes_1AL_06E2D1837, Traes_1AL_073C8CC22, Traes_1AL_0962CB678, Traes_1AL_0A80F5807, Traes_1AL_0F875302C,
Traes_1AL_123EE6854, Traes_1AL_1295C7F39, Traes_1AL_12C7665B7, Traes_1AL_18B4E3FEF, Traes_1AL_1D67DFF81, Traes_1AL_22EF88A3B, Traes_1AL_264F2CB94, Traes_1AL_2A5B73B24, Traes_1AL_2EDF05396, Traes_1AL_3336F1DFB, Traes_1AL_34200D558, Traes_1AL_35FD3E41B, Traes_1AL_3621A9086, Traes_1AL_3AF581C11, Traes_1AL_3E9ACF47D, Traes_1AL_4371A203C, Traes_1AL_441433BD6, Traes_1AL_446F3325D, Traes_1AL_4E2B761FA, Traes_1AL_51B1D5DBC, Traes_1AL_51E6DEAC8, Traes_1AL_524BE8460, Traes_1AL_5262C43AF, Traes_1AL_57113CBD4, Traes_1AL_5E4EECFBC,
Traes_1AL_5E8074568, Traes_1AL_5E9E6239D, Traes_1AL_5EBB54C01, Traes_1AL_6241C7A36, Traes_1AL_63C423E13, Traes_1AL_70F3FF07D, Traes_1AL_71C1631A01, Traes_1AL_7A43105B0, Traes_1AL_7CCF11882, Traes_1AL_84CB9C21E, Traes_1AL_8A49EE8A3, Traes_1AL_8C0773C5E, Traes_1AL_8C2CB0DE9, Traes_1AL_8DB7678BC, Traes_1AL_94AA8CF36, Traes_1AL_97744C7E8, Traes_1AL_990E4507E, Traes_1AL_9A3C64935, Traes_1AL_9C50173F6, Traes_1AL_A0A8AEF1E, Traes_1AL_A1AAAFE59, Traes_1AL_AC2AC18A0, Traes_1AL_B14164599, Traes_1AL_B23CA03E6, Traes_1AL_BFC1FF7AE,
Traes_1AL_C4C5018EC, Traes_1AL_C4F9F792D, Traes_1AL_C54307C54, Traes_1AL_D0130DE81, Traes_1AL_D10D533C3, Traes_1AL_D1AF9EF20, Traes_1AL_D3394E236, Traes_1AL_D76D0163A, Traes_1AL_D7C0EC7C1, Traes_1AL_DB25D40CB, Traes_1AL_DBBDA164E, Traes_1AL_E24D33899, Traes_1AL_E7E81315A, Traes_1AL_EAA953F21, Traes_1AL_EBDF59DA7, Traes_1AL_F72809737, Traes_1AL_F865B9A4A, Traes_1AL_FB6F4E412, Traes_1AL_FCE6B2F00, Traes_1AS_00E647ECB, Traes_1AS_0114D53B1, Traes_1AS_126301F41, Traes_1AS_16E3839BC, Traes_1AS_1D65FC1BA, Traes_1AS_2DDAB8591,
Traes_1AS_311BDE417, Traes_1AS_459048879, Traes_1AS_4A925522B, Traes_1AS_520EAE2DD, Traes_1AS_55C3069F7, Traes_1AS_566DFF387, Traes_1AS_5E22B8694, Traes_1AS_61A9895E7, Traes_1AS_6985CB314, Traes_1AS_71689D988, Traes_1AS_71E83DA18, Traes_1AS_7ECCAABCD, Traes_1AS_7ED1FE2E2, Traes_1AS_82F76D0D3, Traes_1AS_86422F191, Traes_1AS_8DB7678BC, Traes_1AS_8E65DC41A, Traes_1AS_9382A3795, Traes_1AS_9C7D88AFB, Traes_1AS_B47553013, Traes_1AS_C516284BE, Traes_1AS_C6CE7436C, Traes_1AS_C8A8A4118, Traes_1AS_CD4C11CAD, Traes_1AS_D0047AEED,
Traes_1AS_D4AF6D5FD, Traes_1AS_DAB28B0FA, Traes_1AS_DBD8694E0, Traes_1AS_E462790E6, Traes_1AS_E8626D5071, Traes_1AS_EC6D64B3B, Traes_1AS_ED61D0E0C, Traes_1AS_F1515C5C8, Traes_1AS_F4697DFFA, Traes_1AS_F5786B8BB, Traes_1AS_FC877F04D, Traes_1AS_FFFD93343, Traes_1BL_02D833114, Traes_1BL_03F2E22CB, Traes_1BL_0577438E2, Traes_1BL_05F7B7DFA, Traes_1BL_089AF23BF, Traes_1BL_0EFBA1A67, Traes_1BL_1411C071A, Traes_1BL_17FB1541B, Traes_1BL_1CF3036E4, Traes_1BL_219B2BB6D, Traes_1BL_350B2613F, Traes_1BL_35C0B2A74, Traes_1BL_369772869,
Traes_1BL_3E97FDCCD, Traes_1BL_401BAF780, Traes_1BL_469FA45C6, Traes_1BL_47E8E023F, Traes_1BL_5B14A32F3, Traes_1BL_6072B1B30, Traes_1BL_6F280C355, Traes_1BL_709B74768, Traes_1BL_7723BF17C, Traes_1BL_7D5BA18B0, Traes_1BL_82507217C, Traes_1BL_835F5BBEE, Traes_1BL_86CAA0FCA, Traes_1BL_8DB7678BC, Traes_1BL_8F8B52B48, Traes_1BL_93A9B0AD6, Traes_1BL_9415642AE, Traes_1BL_942ADE5C6, Traes_1BL_9A01916D0, Traes_1BL_9A1A32022, Traes_1BL_9AD492BD8, Traes_1BL_9BFD3E47A, Traes_1BL_A2968F649, Traes_1BL_A741D36AB, Traes_1BL_A91BF4253,
Traes_1BL_ACCE19371, Traes_1BL_B0F4F6E5C, Traes_1BL_B15E6DF46, Traes_1BL_B15E6DF461, Traes_1BL_B39F9895E, Traes_1BL_B3ED1460B, Traes_1BL_B562B51D9, Traes_1BL_B64F611C1, Traes_1BL_B7E879E0B, Traes_1BL_C02854E2C, Traes_1BL_D34C62E8F, Traes_1BL_D931EA570, Traes_1BL_DA6486931, Traes_1BL_DC1C5BFD0, Traes_1BL_DF929E48F, Traes_1BL_E0A8D41F4, Traes_1BL_E69212CE6, Traes_1BL_E807242D4, Traes_1BL_EB561E7B4, Traes_1BL_EBAF41F1E, Traes_1BL_EC8F01C78, Traes_1BL_F0A56E5FA, Traes_1BL_F300C462B, Traes_1BL_F36F48985, Traes_1BL_FD1AB0C10,
Traes_1BS_0201F2E08, Traes_1BS_0904DDDB6, Traes_1BS_09D45F3A8, Traes_1BS_0AC088DDF, Traes_1BS_0EEDCDBE1, Traes_1BS_10F3CB787, Traes_1BS_12D5D1394, Traes_1BS_17AD11368, Traes_1BS_24FC582AD, Traes_1BS_277818F85, Traes_1BS_2D398F215, Traes_1BS_2DCFA2753, Traes_1BS_2E766829E, Traes_1BS_458BBF32C, Traes_1BS_4DE5F7486, Traes_1BS_5963FC5FC, Traes_1BS_6099E73AD, Traes_1BS_64E9CC6E0, Traes_1BS_650F4BF60, Traes_1BS_66A76DFC2, Traes_1BS_67DABFDC5, Traes_1BS_6959E8A7A, Traes_1BS_6CAD661F5, Traes_1BS_70C181030, Traes_1BS_832C5EDF6,
Traes_1BS_835A825DC, Traes_1BS_84151C224, Traes_1BS_87DEEBAEE, Traes_1BS_91DEF138E, Traes_1BS_944EDAD7E, Traes_1BS_95B08F77C, Traes_1BS_9CA4C3CF1, Traes_1BS_9E2358A6E, Traes_1BS_9FFB9C3E0, Traes_1BS_AD47D1583, Traes_1BS_B641B5520, Traes_1BS_BDA6E739B, Traes_1BS_C428DA20B, Traes_1BS_C4A4EFA46, Traes_1BS_C4B8B5DA0, Traes_1BS_D837C1ADC, Traes_1BS_EE609E198, Traes_1BS_F0F83F6BE, Traes_1BS_F348B884F, Traes_1BS_FAAAC952F, Traes_1DL_005BF2BC4, Traes_1DL_07D6B6E83, Traes_1DL_0E4BA3B9A, Traes_1DL_1067C419B, Traes_1DL_114E430EB,
Traes_1DL_15A640B9F, Traes_1DL_20191AC56, Traes_1DL_2446C72D7, Traes_1DL_2E49E033C, Traes_1DL_2FD3A1E6C, Traes_1DL_33D4C11AB, Traes_1DL_34364ABFE, Traes_1DL_3873CDB4B, Traes_1DL_38884C421, Traes_1DL_40B28C86B, Traes_1DL_456DEE494, Traes_1DL_538065FB3, Traes_1DL_56C09DCA8, Traes_1DL_58267DB18, Traes_1DL_5D12458FD, Traes_1DL_5F13FD194, Traes_1DL_6779B4004, Traes_1DL_68654992D, Traes_1DL_6A8F0AD75, Traes_1DL_7000BF5AB, Traes_1DL_731C38058, Traes_1DL_7AEBE1228, Traes_1DL_7D73AA0A7, Traes_1DL_87EF5F88F, Traes_1DL_96374948E,
Traes_1DL_97CD472CD, Traes_1DL_99109144E, Traes_1DL_994340412, Traes_1DL_9CDB63DCB, Traes_1DL_A6553EC96, Traes_1DL_A6A109BAC, Traes_1DL_A8702E2AD, Traes_1DL_A91B639E3, Traes_1DL_B4B6F4BAC, Traes_1DL_BA95A7496, Traes_1DL_C34ACB529, Traes_1DL_C6247C450, Traes_1DL_D74D6B90C, Traes_1DL_D7A4B29B2, Traes_1DL_EDA01D0CD, Traes_1DL_EEFA8572E, Traes_1DL_FBCD8BCEC, Traes_1DL_FF2AD0619, Traes_1DS_06B2330A5, Traes_1DS_11A47FC4A, Traes_1DS_168D171D2, Traes_1DS_17B3A06EB, Traes_1DS_1EDC54EEF, Traes_1DS_257B630F0, Traes_1DS_26F22A8B1,
Traes_1DS_2E9ECAACA, Traes_1DS_3463BE1BB, Traes_1DS_34EFDA767, Traes_1DS_3C19E6131, Traes_1DS_42C2AD19E, Traes_1DS_444548F9B, Traes_1DS_46885331E, Traes_1DS_481922721, Traes_1DS_49F5D0192, Traes_1DS_4BB707532, Traes_1DS_4E93288F8, Traes_1DS_5026B1001, Traes_1DS_511B58508, Traes_1DS_5A811304F, Traes_1DS_699E8959C, Traes_1DS_6A34418EB, Traes_1DS_6F1191D79, Traes_1DS_7925FE276, Traes_1DS_7F4FDE604, Traes_1DS_8B18B975D, Traes_1DS_8DB7678BC, Traes_1DS_8E47FF386, Traes_1DS_91D14CD7B, Traes_1DS_9A07D4D2B, Traes_1DS_9C1960402,
Traes_1DS_A23800206, Traes_1DS_AB1494DE1, Traes_1DS_AE7405E32, Traes_1DS_B84467B9B, Traes_1DS_BE5C57665, Traes_1DS_C1582EE5C, Traes_1DS_EFB39AEDC, Traes_1DS_FD6D9C488, Traes_1DS_FFB71750F, Traes_2AL_0380ABB5D, Traes_2AL_0419377A7, Traes_2AL_0735EE314, Traes_2AL_07405FB60, Traes_2AL_09A85C194, Traes_2AL_0D81DFB10, Traes_2AL_0E708E0DA, Traes_2AL_14E93E822, Traes_2AL_1CC09E982, Traes_2AL_1EFA8D446, Traes_2AL_1F06B7AB4, Traes_2AL_1F6431B47, Traes_2AL_2ABB28A56, Traes_2AL_2BEC84A1B, Traes_2AL_2DF891D85, Traes_2AL_3138C5183,
Traes_2AL_34A3B95BE, Traes_2AL_3668C746C, Traes_2AL_382753C7E, Traes_2AL_3DEFEF691, Traes_2AL_3F84846F1, Traes_2AL_409AB7647, Traes_2AL_40C13C199, Traes_2AL_43F271120, Traes_2AL_4455C1996, Traes_2AL_44B1CFE97, Traes_2AL_4887B8D8D, Traes_2AL_4A429237D, Traes_2AL_4D4595F8A, Traes_2AL_53247DDFF, Traes_2AL_55545E2AD, Traes_2AL_584129044, Traes_2AL_5BAB26827, Traes_2AL_67D78C790, Traes_2AL_6C8E334CE1, Traes_2AL_6E7ADF728, Traes_2AL_779593991, Traes_2AL_77AB68EDA, Traes_2AL_7A5A988CA, Traes_2AL_7D153BBBC, Traes_2AL_7E32E30A8,
Traes_2AL_80A58BFCC, Traes_2AL_84DE2C67B, Traes_2AL_868F6B795, Traes_2AL_884A5F68E, Traes_2AL_8976B3985, Traes_2AL_8B4F247AD, Traes_2AL_8DB7678BC, Traes_2AL_8ECB0467C, Traes_2AL_959E943DF, Traes_2AL_97B50F4A7, Traes_2AL_98259C56F, Traes_2AL_99945983B, Traes_2AL_A16EC1B9E, Traes_2AL_A2B46F76D, Traes_2AL_A3EBE65DA, Traes_2AL_A53F5D5BC, Traes_2AL_A85313383, Traes_2AL_A994BC007, Traes_2AL_ACBAA6A31, Traes_2AL_AE7EB8419, Traes_2AL_B3C7910DC, Traes_2AL_BAF3CDCBB, Traes_2AL_BB802B9BE, Traes_2AL_BF4D53AA5, Traes_2AL_C4758D6A6
